Pathway: Inositol phosphate metabolism - Paraneptunicella aestuarii
KEGG pathway paew00562
Organism: Paraneptunicella aestuarii (Prokaryotes > Bacteria > other Gammaproteobacteria > Paraneptunicella)
Projected from a reference pathway through KEGG orthologs, so not all of it need apply to this organism.
Class: Metabolism > Carbohydrate metabolism

Reactions
* 1D-myo-Inositol 3-phosphate => myo-Inositol. 1D-myo-Inositol 3-phosphate + H2O <=> myo-Inositol + Orthophosphate (R01187, EC 3.1.3.25). Catalysed by myo-inositol-1(or 4)-monophosphatase: suhB (KIH87_03450).
* Inositol 1-phosphate => myo-Inositol. Inositol 1-phosphate + H2O <=> myo-Inositol + Orthophosphate (R01185, EC 3.1.3.25). Catalysed by myo-inositol-1(or 4)-monophosphatase: suhB.
* 3-Oxopropanoate => Acetyl-CoA. 3-Oxopropanoate + CoA + NAD+ <=> Acetyl-CoA + CO2 + NADH + H+ (R00705, EC 1.2.1.18, 1.2.1.27). Catalysed by malonate-semialdehyde dehydrogenase (acetylating) / methylmalonate-semialdehyde dehydrogenase: KIH87_07975, KIH87_18265.
* 3-Oxopropanoate => Acetyl-CoA. 3-Oxopropanoate + CoA + NADP+ <=> Acetyl-CoA + CO2 + NADPH + H+ (R00706, EC 1.2.1.18). Catalysed by malonate-semialdehyde dehydrogenase (acetylating) / methylmalonate-semialdehyde dehydrogenase: KIH87_07975, KIH87_18265.
* Glycerone phosphate => D-Glyceraldehyde 3-phosphate. D-Glyceraldehyde 3-phosphate <=> Glycerone phosphate (R01015, EC 5.3.1.1). Catalysed by triosephosphate isomerase (TIM): tpiA (KIH87_05950).
* myo-Inositol 4-phosphate => myo-Inositol. myo-Inositol 4-phosphate + H2O <=> myo-Inositol + Orthophosphate (R01186, EC 3.1.3.25). Catalysed by myo-inositol-1(or 4)-monophosphatase: suhB.
